# Thiamine metabolism - Haploplasma axanthum
KEGG pathway aaxa00730
Organism: Haploplasma axanthum (Prokaryotes > Bacteria > Mycoplasmatota > Haploplasma)
Genes are placed on KEGG's reference pathway by orthology. The organism may not use every step.
Class: Metabolism > Metabolism of cofactors and vitamins

[Reactions]
Adenylyl-[sulfur-carrier protein] => Thiocarboxy-[sulfur-carrier protein]. [Enzyme]-S-sulfanylcysteine + Adenylyl-[sulfur-carrier protein] + Reduced acceptor <=> AMP + Thiocarboxy-[sulfur-carrier protein] + [Enzyme]-cysteine + Acceptor (R07461, EC 2.8.1.4). Catalysed by tRNA uracil 4-sulfurtransferase: thiI (NCTC10138_01625).
Thiamin monophosphate => Thiamine. Thiamin monophosphate + H2O <=> Thiamine + Orthophosphate (R02135, EC 3.1.3.100). Catalysed by ribosome biogenesis GTPase / thiamine phosphate phosphatase: engC (NCTC10138_01565).
Thiamine => Thiamin diphosphate. ATP + Thiamine <=> AMP + Thiamin diphosphate (R00619, EC 2.7.6.2). Catalysed by thiamine pyrophosphokinase: thiN (NCTC10138_01563).
Thiamin diphosphate => Thiamin monophosphate. Thiamin diphosphate + H2O <=> Thiamin monophosphate + Orthophosphate (R00615, EC 3.6.1.-). Catalysed by ribosome biogenesis GTPase / thiamine phosphate phosphatase: engC.
Thiamin diphosphate => Thiamin triphosphate. Thiamin diphosphate + ADP <=> Thiamin triphosphate + AMP (R11319, EC 2.7.4.3). Catalysed by adenylate kinase: MCYN0050 (NCTC10138_00467).
